MapMan bin: Amino acid metabolism > amino acid degradation > threonine > threonine dehydratase
Species: Beta vulgaris subsp. vulgaris
Database: MapMan bin assignment (MapMan store resource 534)
Identifier: 4.6.5.2
Parent bin: Amino acid metabolism > amino acid degradation > threonine

Genes assigned to this bin (1):
- bv7_161000_txii
